# Monobactam biosynthesis - Melaminivora jejuensis
KEGG pathway mje00261
Organism: Melaminivora jejuensis (Prokaryotes > Bacteria > Betaproteobacteria > Melaminivora)
Projected from a reference pathway through KEGG orthologs, so not all of it need apply to this organism.
Class: Metabolism > Biosynthesis of other secondary metabolites

Monobactams are beta-lactam antibiotics containing a monocyclic beta-lactam nucleus, which is structurally different from penicillin and cephalosporin core structures with another fused ring. This diagram shows biosynthesis of nocardicin A, a naturally occurring monobactam, via the pentapeptide formed by condensation of L-4-hydroxyphenylglycine (L-pHPG), L-arginine and L-serine. Other naturally occurring monobactams are also shown but the biosynthetic pathway is not yet fully characterized. Sulfazecin and other 3-aminomonobactamic acid derivatives are derived from serine or threonine, and tabtoxinine-beta-lactam is a phytotoxin. Aztreonam, a synthetic monobactam originally isolated as SQ 26,180 from Chromobacterium violaceum, is the first clinically used monobactam.

Reactions:
- L-Aspartate => 4-Phospho-L-aspartate. ATP + L-Aspartate <=> ADP + 4-Phospho-L-aspartate (R00480, EC 2.7.2.4). Catalysed by aspartate kinase: LVC68_10450.
- Sulfate => Adenylyl sulfate. ATP + Sulfate <=> Diphosphate + Adenylyl sulfate (R00529, EC 2.7.7.4). Catalysed by sulfate adenylyltransferase subunit 1: LVC68_12335; sulfate adenylyltransferase subunit 2: cysD (LVC68_12330).
- Pyruvate + L-Aspartate 4-semialdehyde => (2S,4S)-4-Hydroxy-2,3,4,5-tetrahydrodipicolinate. L-Aspartate 4-semialdehyde + Pyruvate <=> (2S,4S)-4-Hydroxy-2,3,4,5-tetrahydrodipicolinate + H2O (R10147, EC 4.3.3.7). Catalysed by 4-hydroxy-tetrahydrodipicolinate synthase: dapA (LVC68_04810), dapA (LVC68_06005).
- (2S,4S)-4-Hydroxy-2,3,4,5-tetrahydrodipicolinate => 2,3,4,5-Tetrahydrodipicolinate. 2,3,4,5-Tetrahydrodipicolinate + NAD+ + H2O <=> (2S,4S)-4-Hydroxy-2,3,4,5-tetrahydrodipicolinate + NADH + H+ (R04198, EC 1.17.1.8). Catalysed by 4-hydroxy-tetrahydrodipicolinate reductase: dapB (LVC68_15530).
- (2S,4S)-4-Hydroxy-2,3,4,5-tetrahydrodipicolinate => 2,3,4,5-Tetrahydrodipicolinate. 2,3,4,5-Tetrahydrodipicolinate + NADP+ + H2O <=> (2S,4S)-4-Hydroxy-2,3,4,5-tetrahydrodipicolinate + NADPH + H+ (R04199, EC 1.17.1.8). Catalysed by 4-hydroxy-tetrahydrodipicolinate reductase: dapB.
- (S)-4-Hydroxymandelate => 4-Hydroxyphenylglyoxylate. (S)-4-Hydroxymandelate + Oxygen <=> 4-Hydroxyphenylglyoxylate + Hydrogen peroxide (R06633, EC 1.1.3.46). Catalysed by 4-hydroxymandelate oxidase: LVC68_02580.

Other genes on the map:
- asd (LVC68_11660): aspartate-semialdehyde dehydrogenase [K00133; EC 1.2.1.11]
